L-proline biosynthesis in Eremothecium gossypii ATCC 10895

Class: Amino-acid biosynthesis. Proteins placed by automatic annotation (unreviewed entries).

Sub-pathway: L-glutamate 5-semialdehyde from L-glutamate
Step 2 of 2: glutamate-5-semialdehyde dehydrogenase (EC 1.2.1.41). Genes: AGOS_ADR351C (Q759C6)
  L-glutamate 5-semialdehyde + phosphate + NADP(+) = L-glutamyl 5-phosphate + NADPH + H(+) [RHEA:19541]

Sub-pathway: L-glutamate 5-semialdehyde from L-ornithine
Step 1 of 1: ornithine aminotransferase (EC 2.6.1.13). Genes: AGOS_AER123W (Q756Z1)
  a 2-oxocarboxylate + L-ornithine = L-glutamate 5-semialdehyde + an L-alpha-amino acid [RHEA:13877]

Sub-pathway: L-proline from L-glutamate 5-semialdehyde
Step 1 of 1: pyrroline-5-carboxylate reductase (EC 1.5.1.2). Genes: AGOS_ABR168W (Q75D55)
  L-proline + NADP(+) = (S)-1-pyrroline-5-carboxylate + NADPH + 2 H(+) [RHEA:14109]
